Organism: Myotis brandtii. Proteins placed by automatic annotation (unreviewed entries).

Member: alpha-1,3-mannosyl-glycoprotein 2-beta-N-acetylglucosaminyltransferase (EC 2.4.1.101). Genes: D623_10016219 (S7P9Z4)
  N(4)-(alpha-D-Man-(1->3)-[alpha-D-Man-(1->3)-[alpha-D-Man-(1->6)]-alpha-D-Man-(1->6)]-beta-D-Man-(1->4)-beta-D-GlcNAc-(1->4)-beta-D-GlcNAc)-L-asparaginyl-[protein] (N-glucan mannose isomer 5A1,2) + UDP-N-acetyl-alpha-D-glucosamine = N(4)-{beta-D-GlcNAc-(1->2)-alpha-D-Man-(1->3)-[alpha-D-Man-(1->3)-[alpha-D-Man-(1->6)]-alpha-D-Man-(1->6)]-beta-D-Man-(1->4)-beta-D-GlcNAc-(1->4)-beta-D-GlcNAc}-L-asparaginyl-[protein] + UDP + H(+) [RHEA:11456]
Member: alpha-1,6-mannosyl-glycoprotein 2-beta-N-acetylglucosaminyltransferase (EC 2.4.1.143). Genes: D623_10019125 (S7PHM5)
  an N(4)-{beta-D-GlcNAc-(1->2)-alpha-D-Man-(1->3)-[alpha-D-Man-(1->6)]-beta-D-Man-(1->4)-beta-D-GlcNAc-(1->4)-beta-D-GlcNAc}-L-asparaginyl-[protein] + UDP-N-acetyl-alpha-D-glucosamine = N(4)-{beta-D-GlcNAc-(1->2)-alpha-D-Man-(1->3)-[beta-D-GlcNAc-(1->2)-alpha-D-Man-(1->6)]-beta-D-Man-(1->4)-beta-D-GlcNAc-(1->4)-beta-D-GlcNAc}-L-asparaginyl-[protein] + UDP + H(+) [RHEA:12941]
Member: glycoprotein 6-alpha-L-fucosyltransferase (EC 2.4.1.68). Genes: D623_10024676 (S7NCE1)
  N(4)-{beta-D-GlcNAc-(1->2)-alpha-D-Man-(1->3)-[beta-D-GlcNAc-(1->2)-alpha-D-Man-(1->6)]-beta-D-Man-(1->4)-beta-D-GlcNAc-(1->4)-beta-D-GlcNAc}-L-asparaginyl-[protein] + GDP-beta-L-fucose = an N(4)-{beta-D-GlcNAc-(1->2)-alpha-D-Man-(1->3)-[beta-D-GlcNAc-(1->2)-alpha-D-Man-(1->6)]-beta-D-Man-(1->4)-beta-D-GlcNAc-(1->4)-[alpha-L-Fuc-(1->6)]-beta-D-GlcNAc}-L-asparaginyl-[protein] + GDP + H(+) [RHEA:12985]
Member: UDP-N-acetylglucosamine--dolichyl-phosphate N-acetylglucosaminephosphotransferase (EC 2.7.8.15). Genes: D623_10033524 (S7NVR3)
  a di-trans,poly-cis-dolichyl phosphate + UDP-N-acetyl-alpha-D-glucosamine = an N-acetyl-alpha-D-glucosaminyl-diphospho-di-trans,poly-cis-dolichol + UMP [RHEA:13289]
Member: dolichyldiphosphatase (EC 3.6.1.43). Genes: D623_10024985 (S7NI53)
  a di-trans,poly-cis-dolichyl diphosphate + H2O = a di-trans,poly-cis-dolichyl phosphate + phosphate + H(+) [RHEA:14385]
Member: xylosylprotein 4-beta-galactosyltransferase (EC 2.4.1.133). Genes: D623_10032489 (S7PAX1)
  3-O-(beta-D-xylosyl)-L-seryl-[protein] + UDP-alpha-D-galactose = 3-O-(beta-D-galactosyl-(1->4)-beta-D-xylosyl)-L-seryl-[protein] + UDP + H(+) [RHEA:15297]
Member: N-acetylgalactosaminide beta-1,3-galactosyltransferase (EC 2.4.1.122). Genes: D623_10033764 (S7N9G4), D623_10009817 (S7PUI4)
  an N-acetyl-alpha-D-galactosaminyl derivative + UDP-alpha-D-galactose = a beta-D-galactosyl-(1->3)-N-acetyl-alpha-D-galactosaminyl derivative + UDP + H(+) [RHEA:15621]
  a 3-O-[N-acetyl-alpha-D-galactosaminyl]-L-threonyl-[protein] + UDP-alpha-D-galactose = a 3-O-[beta-D-galactosyl-(1->3)-N-acetyl-alpha-D-galactosaminyl]-L-threonyl-[protein] + UDP + H(+) [RHEA:56196]
  a 3-O-[N-acetyl-alpha-D-galactosaminyl]-L-seryl-[protein] + UDP-alpha-D-galactose = a 3-O-[beta-D-galactosyl-(1->3)-N-acetyl-alpha-D-galactosaminyl]-L-seryl-[protein] + UDP + H(+) [RHEA:56200]
Member: N-acetylgalactosaminide beta-1,3-galactosyltransferase (EC 2.4.1.122). Genes: D623_10033763 (S7PSL9)
  an N-acetyl-alpha-D-galactosaminyl derivative + UDP-alpha-D-galactose = a beta-D-galactosyl-(1->3)-N-acetyl-alpha-D-galactosaminyl derivative + UDP + H(+) [RHEA:15621]
  a 3-O-[N-acetyl-alpha-D-galactosaminyl]-L-seryl-[protein] + UDP-alpha-D-galactose = a 3-O-[beta-D-galactosyl-(1->3)-N-acetyl-alpha-D-galactosaminyl]-L-seryl-[protein] + UDP + H(+) [RHEA:56200]
  a 3-O-[N-acetyl-alpha-D-galactosaminyl]-L-threonyl-[protein] + UDP-alpha-D-galactose = a 3-O-[beta-D-galactosyl-(1->3)-N-acetyl-alpha-D-galactosaminyl]-L-threonyl-[protein] + UDP + H(+) [RHEA:56196]
Member: alpha-1,6-mannosyl-glycoprotein 6-beta-N-acetylglucosaminyltransferase (EC 2.4.1.155). Genes: D623_10010626 (S7MXQ3)
  N(4)-{beta-D-GlcNAc-(1->2)-[beta-D-GlcNAc-(1->4)]-alpha-D-Man-(1->3)-[beta-D-GlcNAc-(1->2)-alpha-D-Man-(1->6)]-beta-D-Man-(1->4)-beta-D-GlcNAc-(1->4)-beta-D-GlcNAc}-L-asparaginyl-[protein] + UDP-N-acetyl-alpha-D-glucosamine = N(4)-{beta-D-GlcNAc-(1->2)-[beta-D-GlcNAc-(1->4)]-alpha-D-Man-(1->3)-[beta-D-GlcNAc-(1->2)-[beta-D-GlcNAc-(1->6)]-alpha-D-Man-(1->6)]-beta-D-Man-(1->4)-beta-D-GlcNAc-(1->4)-beta-D-GlcNAc}-L-asparaginyl-[protein] + UDP + H(+) [RHEA:16921]
Member: dolichyl-phosphate-mannose--protein mannosyltransferase (EC 2.4.1.109). Genes: D623_10029025 (S7MHR6), D623_10010160 (S7Q9C9)
  a di-trans,poly-cis-dolichyl beta-D-mannosyl phosphate + L-seryl-[protein] = 3-O-(alpha-D-mannosyl)-L-seryl-[protein] + a di-trans,poly-cis-dolichyl phosphate + H(+) [RHEA:17377]
  a di-trans,poly-cis-dolichyl beta-D-mannosyl phosphate + L-threonyl-[protein] = 3-O-(alpha-D-mannosyl)-L-threonyl-[protein] + a di-trans,poly-cis-dolichyl phosphate + H(+) [RHEA:53396]
Member: N-acetyllactosamine synthase (EC 2.4.1.90); beta-N-acetylglucosaminylglycopeptide beta-1,4-galactosyltransferase (EC 2.4.1.38). Genes: D623_10010347 (S7P0V4), D623_10008296 (S7PCM0)
  N-acetyl-D-glucosamine + UDP-alpha-D-galactose = beta-D-galactosyl-(1->4)-N-acetyl-D-glucosamine + UDP + H(+) [RHEA:17745]
  an N-acetyl-beta-D-glucosaminyl derivative + UDP-alpha-D-galactose = a beta-D-galactosyl-(1->4)-N-acetyl-beta-D-glucosaminyl derivative + UDP + H(+) [RHEA:22932]
  a neolactoside IV(3)-beta-GlcNAc-nLc4Cer + UDP-alpha-D-galactose = a neolactoside nLc6Cer + UDP + H(+) [RHEA:62548]
  a beta-D-glucosylceramide + UDP-alpha-D-galactose = a beta-D-galactosyl-(1->4)-beta-D-glucosyl-(1<->1)-ceramide + UDP + H(+) [RHEA:62552]
Member: N-acetyllactosamine synthase (EC 2.4.1.90); beta-N-acetylglucosaminylglycopeptide beta-1,4-galactosyltransferase (EC 2.4.1.38). Genes: D623_10031778 (S7NAP7)
  N-acetyl-D-glucosamine + UDP-alpha-D-galactose = beta-D-galactosyl-(1->4)-N-acetyl-D-glucosamine + UDP + H(+) [RHEA:17745]
  an N-acetyl-beta-D-glucosaminyl derivative + UDP-alpha-D-galactose = a beta-D-galactosyl-(1->4)-N-acetyl-beta-D-glucosaminyl derivative + UDP + H(+) [RHEA:22932]
  a beta-D-glucosylceramide + UDP-alpha-D-galactose = a beta-D-galactosyl-(1->4)-beta-D-glucosyl-(1<->1)-ceramide + UDP + H(+) [RHEA:62552]
  a neolactoside IV(3)-beta-GlcNAc-nLc4Cer + UDP-alpha-D-galactose = a neolactoside nLc6Cer + UDP + H(+) [RHEA:62548]
Member: N-acetyllactosamine synthase (EC 2.4.1.90); neolactotriaosylceramide beta-1,4-galactosyltransferase (EC 2.4.1.275); beta-N-acetylglucosaminylglycopeptide beta-1,4-galactosyltransferase (EC 2.4.1.38). Genes: D623_10024255 (S7NGH1)
  N-acetyl-D-glucosamine + UDP-alpha-D-galactose = beta-D-galactosyl-(1->4)-N-acetyl-D-glucosamine + UDP + H(+) [RHEA:17745]
  a beta-D-GlcNAc-(1->3)-beta-D-Gal-(1->4)-beta-D-Glc-(1<->1)-Cer(d18:1(4E)) + UDP-alpha-D-galactose = a neolactoside nLc4Cer(d18:1(4E)) + UDP + H(+) [RHEA:31499]
  an N-acetyl-beta-D-glucosaminyl derivative + UDP-alpha-D-galactose = a beta-D-galactosyl-(1->4)-N-acetyl-beta-D-glucosaminyl derivative + UDP + H(+) [RHEA:22932]
  a beta-D-glucosylceramide + UDP-alpha-D-galactose = a beta-D-galactosyl-(1->4)-beta-D-glucosyl-(1<->1)-ceramide + UDP + H(+) [RHEA:62552]
  a neolactoside IV(3)-beta-GlcNAc-nLc4Cer + UDP-alpha-D-galactose = a neolactoside nLc6Cer + UDP + H(+) [RHEA:62548]
Member: N-acetylglucosaminyl-proteoglycan 4-beta-glucuronosyltransferase (EC 2.4.1.225). Genes: D623_10022236 (S7QFG1)
  3-O-{alpha-D-GlcNAc-[(1->4)-beta-D-GlcA-(1->4)-alpha-D-GlcNAc](n)-(1->4)-beta-D-GlcA-(1->3)-beta-D-Gal-(1->3)-beta-D-Gal-(1->4)-beta-D-Xyl}-L-seryl-[protein] + UDP-alpha-D-glucuronate = 3-O-{[(1->4)-beta-D-GlcA-(1->4)-alpha-D-GlcNAc](n+1)-(1->4)-beta-D-GlcA-(1->3)-beta-D-Gal-(1->3)-beta-D-Gal-(1->4)-beta-D-Xyl}-L-seryl-[protein] + UDP + H(+) [RHEA:20908]
Member: dolichyl-phosphate beta-D-mannosyltransferase (EC 2.4.1.83). Genes: D623_10026360 (S7MTF8)
  a di-trans,poly-cis-dolichyl phosphate + GDP-alpha-D-mannose = a di-trans,poly-cis-dolichyl beta-D-mannosyl phosphate + GDP [RHEA:21184]
Member: dolichyl-diphosphooligosaccharide--protein glycotransferase (EC 2.4.99.18). Genes: D623_10018961 (S7PQ43), D623_10023958 (S7PUB3)
  a di-trans,poly-cis-dolichyl diphosphooligosaccharide + L-asparaginyl-[protein] = N(4)-(oligosaccharide-(1->4)-N-acetyl-beta-D-glucosaminyl-(1->4)-N-acetyl-beta-D-glucosaminyl)-L-asparaginyl-[protein] + a di-trans,poly-cis-dolichyl diphosphate + H(+) [RHEA:22980]
Member: galactosylgalactosylxylosylprotein 3-beta-glucuronosyltransferase (EC 2.4.1.135). Genes: D623_10005734 (S7MEV7), D623_10003678 (S7PZV1), D623_10000213 (S7QB00)
  3-O-(beta-D-galactosyl-(1->3)-beta-D-galactosyl-(1->4)-beta-D-xylosyl)-L-seryl-[protein] + UDP-alpha-D-glucuronate = 3-O-(beta-D-GlcA-(1->3)-beta-D-Gal-(1->3)-beta-D-Gal-(1->4)-beta-D-Xyl)-L-seryl-[protein] + UDP + H(+) [RHEA:24168]
Member: GDP-Man:Man1GlcNAc2-PP-dolichol alpha-1,3-mannosyltransferase (EC 2.4.1.132); GDP-Man:Man2GlcNAc2-PP-dolichol alpha-1,6-mannosyltransferase (EC 2.4.1.257). Genes: D623_10019367 (S7N0J1)
  a beta-D-Man-(1->4)-beta-D-GlcNAc-(1->4)-alpha-D-GlcNAc-diphospho-di-trans,poly-cis-dolichol + GDP-alpha-D-mannose = an alpha-D-Man-(1->3)-beta-D-Man-(1->4)-beta-D-GlcNAc-(1->4)-alpha-D-GlcNAc-diphospho-di-trans,poly-cis-dolichol + GDP + H(+) [RHEA:29515]
  an alpha-D-Man-(1->3)-beta-D-Man-(1->4)-beta-D-GlcNAc-(1->4)-alpha-D-GlcNAc-diphospho-di-trans,poly-cis-dolichol + GDP-alpha-D-mannose = an alpha-D-Man-(1->3)-[alpha-D-Man-(1->6)]-beta-D-Man-(1->4)-beta-D-GlcNAc-(1->4)-alpha-D-GlcNAc-diphospho-di-trans,poly-cis-dolichol + GDP + H(+) [RHEA:29519]
Member: GDP-Man:Man3GlcNAc2-PP-dolichol alpha-1,2-mannosyltransferase (EC 2.4.1.131). Genes: D623_10015850 (S7NBG8)
  an alpha-D-Man-(1->3)-[alpha-D-Man-(1->6)]-beta-D-Man-(1->4)-beta-D-GlcNAc-(1->4)-alpha-D-GlcNAc-diphospho-di-trans,poly-cis-dolichol + 2 GDP-alpha-D-mannose = an alpha-D-Man-(1->2)-alpha-D-Man-(1->2)-alpha-D-Man-(1->3)-[alpha-D-Man-(1->6)]-beta-D-Man-(1->4)-beta-D-GlcNAc-(1->4)-alpha-D-GlcNAc-diphospho-di-trans,poly-cis-dolichol + 2 GDP + 2 H(+) [RHEA:29523]
Member: dolichyl-P-Man:Man5GlcNAc2-PP-dolichol alpha-1,3-mannosyltransferase (EC 2.4.1.258). Genes: D623_10006359 (S7N324)
  an alpha-D-Man-(1->2)-alpha-D-Man-(1->2)-alpha-D-Man-(1->3)-[alpha-D-Man-(1->6)]-beta-D-Man-(1->4)-beta-D-GlcNAc-(1->4)-alpha-D-GlcNAc-diphospho-di-trans,poly-cis-dolichol + a di-trans,poly-cis-dolichyl beta-D-mannosyl phosphate = an alpha-D-Man-(1->2)-alpha-D-Man-(1->2)-alpha-D-Man-(1->3)-[alpha-D-Man-(1->3)-alpha-D-Man-(1->6)]-beta-D-Man-(1->4)-beta-D-GlcNAc-(1->4)-alpha-D-GlcNAc-diphospho-di-trans,poly-cis-dolichol + a di-trans,poly-cis-dolichyl phosphate + H(+) [RHEA:29527]
Member: dolichyl-P-Glc:Man9GlcNAc2-PP-dolichol alpha-1,3-glucosyltransferase (EC 2.4.1.267). Genes: D623_10021392 (S7ND33)
  an alpha-D-Man-(1->2)-alpha-D-Man-(1->2)-alpha-D-Man-(1->3)-[alpha-D-Man-(1->2)-alpha-D-Man-(1->3)-[alpha-D-Man-(1->2)-alpha-D-Man-(1->6)]-alpha-D-Man-(1->6)]-beta-D-Man-(1->4)-beta-D-GlcNAc-(1->4)-alpha-D-GlcNAc-diphospho-di-trans,poly-cis-dolichol + a di-trans,poly-cis-dolichyl beta-D-glucosyl phosphate = an alpha-D-Glc-(1->3)-alpha-D-Man-(1->2)-alpha-D-Man-(1->2)-alpha-D-Man-(1->3)-[alpha-D-Man-(1->2)-alpha-D-Man-(1->3)-[alpha-D-Man-(1->2)-alpha-D-Man-(1->6)]-alpha-D-Man-(1->6)]-beta-D-Man-(1->4)-beta-D-GlcNAc-(1->4)-alpha-D-GlcNAc-diphospho-di-trans,poly-cis-dolichol + a di-trans,poly-cis-dolichyl phosphate + H(+) [RHEA:30635]
Member: protein O-mannose beta-1,4-N-acetylglucosaminyltransferase (EC 2.4.1.312). Genes: D623_10018769 (S7P1T0)
  3-O-(alpha-D-mannosyl)-L-threonyl-[protein] + UDP-N-acetyl-alpha-D-glucosamine = 3-O-(N-acetyl-beta-D-glucosaminyl-(1->4)-alpha-D-mannosyl)-L-threonyl-[protein] + UDP + H(+) [RHEA:37663]
Member. Genes: D623_10030764 (S7P8N1)
  3-O-[beta-D-Xyl-(1->4)-Rib-ol-P-Rib-ol-P-3-beta-D-GalNAc-(1->3)-beta-D-GlcNAc-(1->4)-(O-6-P-alpha-D-Man)]-Thr-[protein] + UDP-alpha-D-glucuronate = 3-O-[beta-D-GlcA-(1->3)-beta-D-Xyl-(1->4)-Rib-ol-P-Rib-ol-P-3-beta-D-GalNAc-(1->3)-beta-D-GlcNAc-(1->4)-(O-6-P-alpha-D-Man)]-Thr-[protein] + UDP + H(+) [RHEA:46860]
Member. Genes: D623_10000561 (S7N0L6), D623_10017605 (S7NHD2)
  a ganglioside GM1 + GDP-beta-L-fucose = a ganglioside Fuc-GM1 + GDP + H(+) [RHEA:48292]
Member: type 2 galactoside alpha-(1,2)-fucosyltransferase (EC 2.4.1.344); type 1 galactoside alpha-(1,2)-fucosyltransferase (EC 2.4.1.69). Genes: D623_10017610 (S7NF03)
  a ganglioside GM1 + GDP-beta-L-fucose = a ganglioside Fuc-GM1 + GDP + H(+) [RHEA:48292]
  a ganglioside GA1 + GDP-beta-L-fucose = a ganglioside Fuc-GA1 + GDP + H(+) [RHEA:48320]
  beta-D-galactosyl-(1->3)-N-acetyl-D-galactosamine + GDP-beta-L-fucose = alpha-L-fucosyl-(1->2)-beta-D-galactosyl-(1->3)-N-acetyl-D-galactosamine + GDP + H(+) [RHEA:62964]
  a beta-D-galactosyl-(1->4)-N-acetyl-beta-D-glucosaminyl derivative + GDP-beta-L-fucose = an alpha-L-Fuc-(1->2)-beta-D-Gal-(1->4)-beta-D-GlcNAc derivative + GDP + H(+) [RHEA:50668]
  a neolactoside nLc4Cer(d18:1(4E)) + GDP-beta-L-fucose = a neolactoside IV(2)-alpha-Fuc-nLc4Cer(d18:1(4E)) + GDP + H(+) [RHEA:48304]
  a beta-D-Gal-(1->3)-beta-D-GlcNAc-(1->3)-beta-D-Gal-(1->4)-beta-D-Glc-(1<->1')-Cer(d18:1(4E)) + GDP-beta-L-fucose = alpha-L-fucosyl-(1->2)- beta-D-galactosyl-(1->3)-N-acetyl-beta-D-glucosaminyl-(1->3)-beta-D-galactosyl-(1->4)-beta-D-glucosyl-(1<->1')-N-acylsphing-4-enine + GDP + H(+) [RHEA:32175]
Member: polypeptide N-acetylgalactosaminyltransferase (EC 2.4.1.41). Genes: D623_10019361 (S7N0I2), D623_10024723 (S7NCF9), D623_10009119 (S7NTP5), D623_10034901 (S7P3U6), D623_10034552 (S7PDY2), D623_10034793 (S7PI73), D623_10012625 (S7PZ78), D623_10019022 (S7QFP8)
  L-threonyl-[protein] + UDP-N-acetyl-alpha-D-galactosamine = a 3-O-[N-acetyl-alpha-D-galactosaminyl]-L-threonyl-[protein] + UDP + H(+) [RHEA:52424]
  L-seryl-[protein] + UDP-N-acetyl-alpha-D-galactosamine = a 3-O-[N-acetyl-alpha-D-galactosaminyl]-L-seryl-[protein] + UDP + H(+) [RHEA:23956]
Member: ditrans,polycis-polyprenyl diphosphate synthase [(2E,6E)-farnesyl diphosphate specific] (EC 2.5.1.87). Genes: D623_10035601 (S7NZG1)
  n isopentenyl diphosphate + (2E,6E)-farnesyl diphosphate = a di-trans,poly-cis-polyprenyl diphosphate + n diphosphate [RHEA:53008]
Member. Genes: D623_10028981 (S7MXA2)
  3-O-(alpha-D-mannosyl)-L-threonyl-[protein] + UDP-N-acetyl-alpha-D-glucosamine = 3-O-(N-acetyl-beta-D-glucosaminyl-(1->2)-alpha-D-mannosyl)-L-threonyl-[protein] + UDP + H(+) [RHEA:54128]
Member: 4-galactosyl-N-acetylglucosaminide 3-alpha-L-fucosyltransferase (EC 2.4.1.152). Genes: D623_10025254 (S7N1T0)
  an N-acetyl-alpha-neuraminyl-(2->3)-beta-D-galactosyl-(1->4)-N-acetyl-beta-D-glucosaminyl derivative + GDP-beta-L-fucose = an alpha-Neu5Ac-(2->3)-beta-D-Gal-(1->4)-[alpha-L-Fuc-(1->3)]-beta-D-GlcNAc derivative + GDP + H(+) [RHEA:56076]
  a beta-D-galactosyl-(1->4)-N-acetyl-beta-D-glucosaminyl derivative + GDP-beta-L-fucose = a beta-D-galactosyl-(1->4)-[alpha-L-fucosyl-(1->3)]-N-acetyl-beta-D-glucosaminyl derivative + GDP + H(+) [RHEA:14257]
  an alpha-Neu5Ac-(2->3)-beta-D-Gal-(1->4)-beta-D-GlcNAc-(1->3)-beta-D-Gal-(1->4)-beta-D-GlcNAc derivative + GDP-beta-L-fucose = an alpha-Neu5Ac-(2->3)-beta-D-Gal-(1->4)-beta-D-GlcNAc-(1->3)-beta-D-Gal-(1->4)-[alpha-L-Fuc-(1->3)]-beta-D-GlcNAc derivative + GDP + H(+) [RHEA:68044]
  a neolactoside nLc4Cer + GDP-beta-L-fucose = a neolactoside III(3)-alpha-Fuc-nLc4Cer + GDP + H(+) [RHEA:48376]
  an alpha-L-Fuc-(1->2)-beta-D-Gal-(1->4)-beta-D-GlcNAc derivative + GDP-beta-L-fucose = an alpha-L-Fuc-(1->2)-beta-D-Gal-(1->4)-[alpha-L-Fuc-(1->3)]-beta-D-GlcNAc derivative + GDP + H(+) [RHEA:77191]
  alpha-N-glycoloylneuraminosyl-(2->3)-beta-D-galactosyl-(1->4)-N-acetyl-beta-D-glucosaminyl-(1->3)-beta-D-galactosyl-(1->4)-N-acetyl-beta-D-glucosaminyl-(1->3)-beta-D-galactosyl-(1->4)-beta-D-glucosyl-(1<->1')-ceramide + GDP-beta-L-fucose = alpha-N-glycoloylneuraminosyl-(2->3)-beta-D-galactosyl-(1->4)-N-acetyl-beta-D-glucosaminyl-(1->3)-beta-D-galactosyl-(1->4)-[alpha-L-fucosyl-(1->3)]-N-acetyl-beta-D-glucosaminyl-(1->3)-beta-D-galactosyl-(1->4)-beta-D-glucosyl-(1<->1')-ceramide + GDP + H(+) [RHEA:48388]
  beta-D-Gal-(1->4)-beta-D-GlcNAc-(1->3)-beta-D-Gal-(1->4)-D-Glc + GDP-beta-L-fucose = beta-D-Gal-(1->4)-[alpha-L-Fuc-(1->3)]-beta-D-GlcNAc-(1->3)-beta-D-Gal-(1->4)-D-Glc + GDP + H(+) [RHEA:77187]
  alpha-D-galactosyl-(1->3)-beta-D-galactosyl-(1->4)-N-acetyl-beta-D-glucosaminyl-(1->3)-beta-D-galactosyl-(1->4)-beta-D-glucosyl-(1<->1')-ceramide + GDP-beta-L-fucose = a neolactoside IV(3)-alpha-Gal,III(3)-alpha-Fuc-nLc4Cer + GDP + H(+) [RHEA:48380]
Member: EGF-domain serine glucosyltransferase (EC 2.4.1.376); EGF-domain serine xylosyltransferase (EC 2.4.2.63). Genes: D623_10022572 (S7MED2), D623_10012999 (S7NSV5)
  L-seryl-[EGF-like domain protein] + UDP-alpha-D-glucose = 3-O-(beta-D-glucosyl)-L-seryl-[EGF-like domain protein] + UDP + H(+) [RHEA:58116]
  L-seryl-[EGF-like domain protein] + UDP-alpha-D-xylose = 3-O-(beta-D-xylosyl)-L-seryl-[EGF-like domain protein] + UDP + H(+) [RHEA:62016]
Member. Genes: D623_10030211 (S7Q352), D623_10009098 (S7Q561)
  N(4)-(alpha-D-Man-(1->2)-alpha-D-Man-(1->2)-alpha-D-Man-(1->3)-[alpha-D-Man-(1->2)-alpha-D-Man-(1->3)-[alpha-D-Man-(1->2)-alpha-D-Man-(1->6)]-alpha-D-Man-(1->6)]-beta-D-Man-(1->4)-beta-D-GlcNAc-(1->4)-beta-D-GlcNAc)-L-asparaginyl-[protein] (N-glucan mannose isomer 9A1,2,3B1,2,3) + UDP-alpha-D-glucose = N(4)-(alpha-D-Glc-(1->3)-alpha-D-Man-(1->2)-alpha-D-Man-(1->2)-alpha-D-Man-(1->3)-[alpha-D-Man-(1->2)-alpha-D-Man-(1->3)-[alpha-D-Man-(1->2)-alpha-D-Man-(1->6)]-alpha-D-Man-(1->6)]-beta-D-Man-(1->4)-beta-D-GlcNAc-(1->4)-beta-D-GlcNAc)-L-asparaginyl-[protein] + UDP + H(+) [RHEA:61304]
Member: peptide-O-fucosyltransferase (EC 2.4.1.221). Genes: D623_10033317 (S7MST9), D623_10023750 (S7PYV8)
  L-threonyl-[protein] + GDP-beta-L-fucose = 3-O-(alpha-L-fucosyl)-L-threonyl-[protein] + GDP + H(+) [RHEA:70491]
  L-seryl-[protein] + GDP-beta-L-fucose = 3-O-(alpha-L-fucosyl)-L-seryl-[protein] + GDP + H(+) [RHEA:63644]
Member: polyprenal reductase (EC 1.3.1.94); 3-oxo-5alpha-steroid 4-dehydrogenase (NADP(+)) (EC 1.3.1.22). Genes: D623_10026769 (S7Q135)
  a di-trans,poly-cis-dolichal + NADP(+) = a di-trans,poly-cis-polyprenal + NADPH + H(+) [RHEA:80727]
  androst-4-ene-3,17-dione + NADPH + H(+) = 5alpha-androstan-3,17-dione + NADP(+) [RHEA:50816]
  17beta-hydroxy-5alpha-androstan-3-one + NADP(+) = testosterone + NADPH + H(+) [RHEA:50820]
  a 3-oxo-5alpha-steroid + NADP(+) = a 3-oxo-Delta(4)-steroid + NADPH + H(+) [RHEA:54384]
Other members. Genes: D623_10026271 (S7MCN3), D623_10012719 (S7MJP8), D623_10033362 (S7MQ73), D623_10028543 (S7MUR6), D623_10021223 (S7MVC2), D623_10028938 (S7MX72), D623_10009343 (S7MXD7), D623_10030594 (S7N699), D623_10028706 (S7NBK6), D623_10011348 (S7NDH1), D623_10034144 (S7NNX9), D623_10007320 (S7P1X5), D623_10000220 (S7PDL0), D623_10029152 (S7PFL4), D623_10029916 (S7PJL0), D623_10031781 (S7PRB0), D623_10007315 (S7PST6), D623_10025031 (S7Q1M4), D623_10009466 (S7Q9G7)

Pathway: protein glycosylation (protein modification) in Myotis brandtii.
